DTDP-L-rhamnose biosynthesis in Bordetella pertussis 18323

Class: Carbohydrate biosynthesis. Proteins placed by automatic annotation (unreviewed entries).

Member: dTDP-4-dehydrorhamnose 3,5-epimerase (EC 5.1.3.13). Genes: rfbC (BN118_0179, A0A0T7CJC5)
  dTDP-4-dehydro-6-deoxy-alpha-D-glucose = dTDP-4-dehydro-beta-L-rhamnose [RHEA:16969]
Member: dTDP-4-dehydrorhamnose reductase (EC 1.1.1.133). Genes: rfbD (BN118_0180, A0A0T7CJH2)
  dTDP-beta-L-rhamnose + NADP(+) = dTDP-4-dehydro-beta-L-rhamnose + NADPH + H(+) [RHEA:21796]
